Organism: Triticum aestivum
Source: MapMan bin assignment (PLAZA 5.0) (part 1 of 3)

TKL kinase superfamily (2988):
LOC100037550, LOC100037636, LOC100136974, LOC100146082, LOC100286402, LOC100415816, LOC101669849, LOC101669850, LOC123038248, LOC123038300, LOC123038308, LOC123038708, LOC123038914, LOC123038943, LOC123039170, LOC123039254, LOC123039290, LOC123039490, LOC123039530, LOC123039534, LOC123039723, LOC123039785, LOC123039799, LOC123039878, LOC123039881,
LOC123039903, LOC123039904, LOC123039927, LOC123039952, LOC123039969, LOC123040016, LOC123040018, LOC123040023, LOC123040027, LOC123040028, LOC123040040, LOC123040054, LOC123040074, LOC123040395, LOC123040775, LOC123040781, LOC123040785, LOC123040830, LOC123040831, LOC123041109, LOC123041168, LOC123041169, LOC123041170, LOC123041171, LOC123041172,
LOC123041248, LOC123041392, LOC123041418, LOC123041619, LOC123041647, LOC123042064, LOC123042255, LOC123042260, LOC123042267, LOC123042359, LOC123042361, LOC123042385, LOC123042396, LOC123042555, LOC123042559, LOC123042567, LOC123042568, LOC123042594, LOC123042675, LOC123042725, LOC123042843, LOC123043024, LOC123043092, LOC123043101, LOC123043128,
LOC123043151, LOC123043152, LOC123043154, LOC123043155, LOC123043160, LOC123043162, LOC123043164, LOC123043165, LOC123043268, LOC123043302, LOC123043407, LOC123043408, LOC123043409, LOC123043414, LOC123043417, LOC123043431, LOC123043435, LOC123043480, LOC123043494, LOC123043544, LOC123043565, LOC123043568, LOC123043629, LOC123043673, LOC123043787,
LOC123043794, LOC123043877, LOC123044088, LOC123044097, LOC123044128, LOC123044231, LOC123044265, LOC123044281, LOC123044336, LOC123044451, LOC123044452, LOC123044453, LOC123044493, LOC123044543, LOC123044575, LOC123044583, LOC123044584, LOC123044621, LOC123044622, LOC123044625, LOC123044626, LOC123044627, LOC123044629, LOC123044637, LOC123044741,
LOC123044964, LOC123044977, LOC123044978, LOC123044997, LOC123044999, LOC123045028, LOC123045082, LOC123045125, LOC123045200, LOC123045324, LOC123045445, LOC123045451, LOC123045452, LOC123045472, LOC123045474, LOC123045646, LOC123045684, LOC123045705, LOC123045737, LOC123045859, LOC123045957, LOC123046001, LOC123046013, LOC123046017, LOC123046031,
LOC123046172, LOC123046244, LOC123046276, LOC123046311, LOC123046412, LOC123046423, LOC123046424, LOC123046426, LOC123046482, LOC123046514, LOC123046592, LOC123046593, LOC123046603, LOC123046689, LOC123046697, LOC123046709, LOC123046734, LOC123046738, LOC123046772, LOC123046908, LOC123046910, LOC123046912, LOC123046916, LOC123046918, LOC123046919,
LOC123046921, LOC123047040, LOC123047049, LOC123047055, LOC123047074, LOC123047076, LOC123047081, LOC123047087, LOC123047088, LOC123047090, LOC123047104, LOC123047111, LOC123047243, LOC123047250, LOC123047258, LOC123047261, LOC123047262, LOC123047264, LOC123047265, LOC123047309, LOC123047334, LOC123047477, LOC123047496, LOC123047497, LOC123047504,
LOC123047523, LOC123047554, LOC123047593, LOC123047606, LOC123048193, LOC123048209, LOC123048235, LOC123048237, LOC123048239, LOC123048246, LOC123048267, LOC123048336, LOC123048391, LOC123048426, LOC123048431, LOC123048488, LOC123048502, LOC123048503, LOC123048817, LOC123048826, LOC123048828, LOC123048849, LOC123049162, LOC123049180, LOC123049248,
LOC123049274, LOC123049331, LOC123049587, LOC123049660, LOC123049833, LOC123049863, LOC123049934, LOC123050023, LOC123050027, LOC123050028, LOC123050030, LOC123050194, LOC123050195, LOC123050204, LOC123050207, LOC123050306, LOC123050307, LOC123050340, LOC123050441, LOC123050480, LOC123050490, LOC123050505, LOC123050713, LOC123050799, LOC123050800,
LOC123050803, LOC123050858, LOC123050927, LOC123050931, LOC123050933, LOC123050934, LOC123050974, LOC123050987, LOC123050990, LOC123050991, LOC123050996, LOC123051031, LOC123051046, LOC123051048, LOC123051052, LOC123051060, LOC123051098, LOC123051134, LOC123051166, LOC123051180, LOC123051273, LOC123051274, LOC123051275, LOC123051276, LOC123051277,
LOC123051283, LOC123051284, LOC123051290, LOC123051337, LOC123051340, LOC123051361, LOC123051407, LOC123051420, LOC123051421, LOC123051438, LOC123051505, LOC123051543, LOC123051630, LOC123051708, LOC123051750, LOC123051783, LOC123051784, LOC123051959, LOC123051979, LOC123052009, LOC123052110, LOC123052200, LOC123052312, LOC123052313, LOC123052357,
LOC123052371, LOC123052440, LOC123052447, LOC123052448, LOC123052451, LOC123052480, LOC123052482, LOC123052494, LOC123052495, LOC123052498, LOC123052500, LOC123052501, LOC123052504, LOC123052507, LOC123052509, LOC123052510, LOC123052602, LOC123052638, LOC123052808, LOC123052855, LOC123052871, LOC123052875, LOC123052890, LOC123052895, LOC123052957,
LOC123052960, LOC123053157, LOC123053274, LOC123053277, LOC123053278, LOC123053279, LOC123053316, LOC123053320, LOC123053375, LOC123053515, LOC123053557, LOC123053603, LOC123053734, LOC123053804, LOC123053843, LOC123053874, LOC123054034, LOC123054055, LOC123054065, LOC123054114, LOC123054168, LOC123054254, LOC123054264, LOC123054265, LOC123054266,
LOC123054291, LOC123054336, LOC123054359, LOC123054364, LOC123054372, LOC123054461, LOC123054470, LOC123054582, LOC123054590, LOC123054625, LOC123054745, LOC123054746, LOC123054748, LOC123054749, LOC123054751, LOC123054752, LOC123054753, LOC123054785, LOC123054814, LOC123054876, LOC123054877, LOC123054899, LOC123054900, LOC123054901, LOC123054902,
LOC123054908, LOC123054909, LOC123054916, LOC123054923, LOC123055002, LOC123055039, LOC123055045, LOC123055047, LOC123055057, LOC123055058, LOC123055123, LOC123055136, LOC123055138, LOC123055242, LOC123055272, LOC123055292, LOC123055297, LOC123055322, LOC123055343, LOC123055360, LOC123055379, LOC123055409, LOC123055489, LOC123055496, LOC123055622,
LOC123055642, LOC123055816, LOC123055924, LOC123055934, LOC123055935, LOC123055994, LOC123056032, LOC123056196, LOC123056623, LOC123056729, LOC123057011, LOC123057240, LOC123057346, LOC123057462, LOC123057466, LOC123057507, LOC123057512, LOC123057513, LOC123057636, LOC123057638, LOC123057640, LOC123057641, LOC123057642, LOC123057699, LOC123057733,
LOC123057756, LOC123057912, LOC123057939, LOC123058619, LOC123058718, LOC123058913, LOC123059206, LOC123059620, LOC123059637, LOC123059705, LOC123059737, LOC123059756, LOC123059769, LOC123059828, LOC123059830, LOC123059898, LOC123059902, LOC123059905, LOC123059907, LOC123059919, LOC123059983, LOC123060058, LOC123060076, LOC123060078, LOC123060130,
LOC123060135, LOC123060142, LOC123060180, LOC123060207, LOC123060257, LOC123060261, LOC123060265, LOC123060277, LOC123060295, LOC123060318, LOC123060337, LOC123060354, LOC123060481, LOC123060561, LOC123060595, LOC123060619, LOC123060678, LOC123060734, LOC123060775, LOC123060856, LOC123060896, LOC123060948, LOC123060949, LOC123061011, LOC123061164,
LOC123061239, LOC123061269, LOC123061345, LOC123061353, LOC123061370, LOC123061377, LOC123061425, LOC123061459, LOC123061517, LOC123061553, LOC123061564, LOC123061574, LOC123061666, LOC123061699, LOC123061710, LOC123061711, LOC123061747, LOC123061809, LOC123061830, LOC123061902, LOC123061907, LOC123061920, LOC123061930, LOC123061951, LOC123061957,
LOC123061972, LOC123062064, LOC123062147, LOC123062239, LOC123062244, LOC123062263, LOC123062264, LOC123062266, LOC123062267, LOC123062287, LOC123062423, LOC123062426, LOC123062429, LOC123062444, LOC123062619, LOC123062657, LOC123062847, LOC123062861, LOC123062943, LOC123063043, LOC123063045, LOC123063072, LOC123063141, LOC123063210, LOC123063218,
LOC123063392, LOC123063445, LOC123063484, LOC123063485, LOC123063537, LOC123063619, LOC123063636, LOC123063642, LOC123063643, LOC123063648, LOC123063650, LOC123063686, LOC123063700, LOC123063751, LOC123063755, LOC123063758, LOC123064308, LOC123064498, LOC123064499, LOC123064503, LOC123064504, LOC123064589, LOC123064962, LOC123065514, LOC123065515,
LOC123065779, LOC123065790, LOC123065834, LOC123065836, LOC123066070, LOC123066267, LOC123066399, LOC123066552, LOC123066634, LOC123066869, LOC123066958, LOC123066971, LOC123067002, LOC123067009, LOC123067134, LOC123067149, LOC123067207, LOC123067210, LOC123067240, LOC123067779, LOC123067782, LOC123067819, LOC123067946, LOC123067962, LOC123067965,
LOC123067981, LOC123068013, LOC123068148, LOC123068172, LOC123068178, LOC123068286, LOC123068287, LOC123068289, LOC123068381, LOC123068393, LOC123068528, LOC123068555, LOC123068557, LOC123068601, LOC123068610, LOC123068675, LOC123068676, LOC123068684, LOC123068688, LOC123068714, LOC123068772, LOC123068791, LOC123068810, LOC123068837, LOC123068860,
LOC123068861, LOC123068883, LOC123069029, LOC123069119, LOC123069178, LOC123069209, LOC123069260, LOC123069295, LOC123069342, LOC123069417, LOC123069442, LOC123069447, LOC123069511, LOC123069584, LOC123069605, LOC123069740, LOC123069767, LOC123069932, LOC123069978, LOC123069993, LOC123070018, LOC123070062, LOC123070063, LOC123070088, LOC123070162,
LOC123070186, LOC123070199, LOC123070207, LOC123070289, LOC123070316, LOC123070335, LOC123070381, LOC123070449, LOC123070468, LOC123070525, LOC123070590, LOC123070597, LOC123070613, LOC123070623, LOC123070648, LOC123070652, LOC123070669, LOC123070789, LOC123070874, LOC123070912, LOC123070914, LOC123070992, LOC123071023, LOC123071024, LOC123071025,
LOC123071119, LOC123071120, LOC123071141, LOC123071206, LOC123071208, LOC123071213, LOC123071227, LOC123071228, LOC123071242, LOC123071341, LOC123071435, LOC123071478, LOC123071696, LOC123071707, LOC123071765, LOC123071808, LOC123071938, LOC123071967, LOC123072087, LOC123072088, LOC123072114, LOC123072128, LOC123072286, LOC123072542, LOC123072632,
LOC123072642, LOC123072698, LOC123072704, LOC123072830, LOC123072833, LOC123072834, LOC123072835, LOC123072850, LOC123072921, LOC123072926, LOC123073580, LOC123073616, LOC123073798, LOC123073799, LOC123073800, LOC123073801, LOC123073891, LOC123074807, LOC123074808, LOC123074854, LOC123074856, LOC123075131, LOC123075295, LOC123075455, LOC123075698,
LOC123075741, LOC123075801, LOC123075965, LOC123076017, LOC123076054, LOC123076291, LOC123076354, LOC123076355, LOC123076361, LOC123076386, LOC123076687, LOC123076840, LOC123076862, LOC123076924, LOC123076938, LOC123076942, LOC123076947, LOC123076954, LOC123077048, LOC123077050, LOC123077064, LOC123077075, LOC123077135, LOC123077136, LOC123077141,
LOC123077189, LOC123077197, LOC123077201, LOC123077268, LOC123077280, LOC123077295, LOC123077307, LOC123077333, LOC123077379, LOC123077380, LOC123077406, LOC123077413, LOC123077556, LOC123077650, LOC123077702, LOC123077730, LOC123077777, LOC123077814, LOC123077857, LOC123077940, LOC123077951, LOC123078002, LOC123078030, LOC123078031, LOC123078069,
LOC123078216, LOC123078332, LOC123078444, LOC123078454, LOC123078476, LOC123078518, LOC123078539, LOC123078596, LOC123078739, LOC123078772, LOC123078773, LOC123078777, LOC123078840, LOC123078998, LOC123079004, LOC123079016, LOC123079026, LOC123079062, LOC123079068, LOC123079083, LOC123079176, LOC123079265, LOC123079362, LOC123079372, LOC123079395,
LOC123079396, LOC123079398, LOC123079399, LOC123079420, LOC123079564, LOC123079568, LOC123079582, LOC123079583, LOC123079776, LOC123080041, LOC123080052, LOC123080090, LOC123080132, LOC123080245, LOC123080246, LOC123080375, LOC123080395, LOC123080400, LOC123080403, LOC123080420, LOC123080488, LOC123080528, LOC123080557, LOC123080766, LOC123080827,
LOC123080947, LOC123080949, LOC123080950, LOC123080995, LOC123081008, LOC123081748, LOC123081772, LOC123081786, LOC123081969, LOC123082308, LOC123082537, LOC123082592, LOC123082594, LOC123082611, LOC123082735, LOC123082736, LOC123083004, LOC123083124, LOC123083165, LOC123083335, LOC123083346, LOC123083373, LOC123083438, LOC123083446, LOC123083525,
LOC123083575, LOC123083602, LOC123083929, LOC123083932, LOC123083950, LOC123084121, LOC123084131, LOC123084151, LOC123084214, LOC123084337, LOC123084404, LOC123084412, LOC123084469, LOC123084482, LOC123084564, LOC123084565, LOC123084597, LOC123084658, LOC123084667, LOC123084693, LOC123084719, LOC123084745, LOC123084846, LOC123084847, LOC123084850,
LOC123084866, LOC123084877, LOC123085091, LOC123085116, LOC123085137, LOC123085202, LOC123085242, LOC123085254, LOC123085293, LOC123085393, LOC123085444, LOC123085498, LOC123085527, LOC123085593, LOC123085615, LOC123085720, LOC123085757, LOC123085777, LOC123085782, LOC123085794, LOC123085919, LOC123086227, LOC123086293, LOC123086317, LOC123086344,
LOC123086381, LOC123086383, LOC123086430, LOC123086538, LOC123086563, LOC123086565, LOC123086567, LOC123086588, LOC123086707, LOC123086720, LOC123086726, LOC123086727, LOC123086736, LOC123086737, LOC123086779, LOC123086813, LOC123086874, LOC123086882, LOC123086932, LOC123087040, LOC123087103, LOC123087414, LOC123087418, LOC123087477, LOC123087478,
LOC123087503, LOC123087516, LOC123087579, LOC123087645, LOC123087659, LOC123087668, LOC123087724, LOC123087732, LOC123087741, LOC123087853, LOC123087943, LOC123087944, LOC123087955, LOC123087956, LOC123087986, LOC123087990, LOC123088007, LOC123088009, LOC123088011, LOC123088012, LOC123088013, LOC123088094, LOC123088125, LOC123088152, LOC123088202,
LOC123088333, LOC123088340, LOC123088458, LOC123088465, LOC123088466, LOC123088518, LOC123088554, LOC123088555, LOC123088570, LOC123088605, LOC123089112, LOC123089241, LOC123089537, LOC123089538, LOC123089653, LOC123089703, LOC123089704, LOC123089713, LOC123089855, LOC123090096, LOC123090304, LOC123090457, LOC123090512, LOC123090549, LOC123090808,
LOC123090859, LOC123090877, LOC123090895, LOC123090924, LOC123091099, LOC123091104, LOC123091198, LOC123091245, LOC123091247, LOC123091253, LOC123091254, LOC123091256, LOC123091258, LOC123091259, LOC123091316, LOC123091373, LOC123091405, LOC123091414, LOC123091432, LOC123091564, LOC123091619, LOC123091661, LOC123091700, LOC123091715, LOC123091837,
LOC123092209, LOC123092221, LOC123092223, LOC123092242, LOC123092285, LOC123092411, LOC123092438, LOC123092507, LOC123092510, LOC123092545, LOC123092563, LOC123092601, LOC123092642, LOC123092747, LOC123092808, LOC123092828, LOC123092871, LOC123092878, LOC123092907, LOC123093214, LOC123093226, LOC123093257, LOC123093315, LOC123093374, LOC123093414,
LOC123093479, LOC123093499, LOC123093524, LOC123093537, LOC123093561, LOC123093598, LOC123093620, LOC123093741, LOC123093745, LOC123093758, LOC123093799, LOC123093927, LOC123093936, LOC123094117, LOC123094132, LOC123094136, LOC123094172, LOC123094279, LOC123094734, LOC123094811, LOC123095031, LOC123095041, LOC123095540, LOC123095569, LOC123095575,
LOC123095585, LOC123095857, LOC123095874, LOC123095902, LOC123095922, LOC123095955, LOC123096099, LOC123096106, LOC123096171, LOC123096189, LOC123096229, LOC123096232, LOC123096240, LOC123096241, LOC123096242, LOC123096245, LOC123096292, LOC123096332, LOC123096344, LOC123096373, LOC123096376, LOC123096378, LOC123096379, LOC123096409, LOC123096518,
LOC123096569, LOC123096576, LOC123096589, LOC123096660, LOC123096697, LOC123096707, LOC123096834, LOC123097032, LOC123097284, LOC123097406, LOC123097545, LOC123097556, LOC123097558, LOC123097581, LOC123097621, LOC123097738, LOC123097759, LOC123097826, LOC123097907, LOC123097952, LOC123098044, LOC123098102, LOC123098157, LOC123098160, LOC123098182,
LOC123098205, LOC123098479, LOC123098487, LOC123098584, LOC123098649, LOC123098688, LOC123098759, LOC123098809, LOC123098830, LOC123098872, LOC123098891, LOC123098994, LOC123099166, LOC123099282, LOC123099305, LOC123099464, LOC123099465, LOC123099528, LOC123099806, LOC123099825, LOC123099837, LOC123099914, LOC123100099, LOC123100128, LOC123100274,
LOC123100312, LOC123100413, LOC123100589, LOC123100613, LOC123100687, LOC123101365, LOC123101419, LOC123101545, LOC123101548, LOC123101883, LOC123101942, LOC123102049, LOC123102077, LOC123102140, LOC123102261, LOC123102349, LOC123102505, LOC123102530, LOC123102548, LOC123102773, LOC123102856, LOC123102969, LOC123103089, LOC123103144, LOC123103212,
LOC123103250, LOC123103285, LOC123103318, LOC123103430, LOC123103440, LOC123103506, LOC123103516, LOC123103522, LOC123103527, LOC123103630, LOC123103736, LOC123103739, LOC123103843, LOC123103844, LOC123103990, LOC123104048, LOC123104097, LOC123104136, LOC123104228, LOC123104356, LOC123104357, LOC123104362, LOC123104382, LOC123104561, LOC123104613,
LOC123104632, LOC123104650, LOC123104651, LOC123104655, LOC123104731, LOC123104818, LOC123104834, LOC123104835, LOC123104856, LOC123104932, LOC123104998, LOC123105030, LOC123105063, LOC123105091, LOC123105100, LOC123105105, LOC123105167, LOC123105177, LOC123105179, LOC123105216, LOC123105277, LOC123105347, LOC123105442, LOC123105444, LOC123105447,
LOC123105452, LOC123105486, LOC123105491, LOC123105573, LOC123105574, LOC123105611, LOC123105674, LOC123105705, LOC123105726, LOC123105758, LOC123105776, LOC123105805, LOC123105824, LOC123105933, LOC123105972, LOC123106001, LOC123106127, LOC123106190, LOC123106195, LOC123106197, LOC123106550, LOC123106679, LOC123106916, LOC123107024, LOC123107029,
LOC123107032, LOC123107055, LOC123107056, LOC123107187, LOC123107271, LOC123107334, LOC123107383, LOC123107502, LOC123107575, LOC123107595, LOC123107655, LOC123107734, LOC123107990, LOC123107993, LOC123108081, LOC123108133, LOC123108166, LOC123108400, LOC123108483, LOC123108485, LOC123108486, LOC123108600, LOC123109730, LOC123110056, LOC123110070,
LOC123110109, LOC123110112, LOC123110135, LOC123110196, LOC123110273, LOC123110274, LOC123110310, LOC123110325, LOC123110420, LOC123110440, LOC123110479, LOC123110483, LOC123110516, LOC123110522, LOC123110671, LOC123110712, LOC123110719, LOC123110735, LOC123110780, LOC123111016, LOC123111121, LOC123111338, LOC123111411, LOC123111412, LOC123111439,
LOC123111476, LOC123111504, LOC123111638, LOC123111723, LOC123111732, LOC123111745, LOC123111775, LOC123111840, LOC123111915, LOC123111927, LOC123111957, LOC123112075, LOC123112230, LOC123112321, LOC123112338, LOC123112558, LOC123112627, LOC123112635, LOC123112636, LOC123112667, LOC123112885, LOC123112890, LOC123112898, LOC123112913, LOC123112958,
LOC123113019, LOC123113103, LOC123113114, LOC123113117, LOC123113145, LOC123113233, LOC123113291, LOC123113320, LOC123113382, LOC123113395, LOC123113456, LOC123113462, LOC123113464, LOC123113486, LOC123113499, LOC123113613, LOC123113727, LOC123113728, LOC123113765, LOC123113773, LOC123113783, LOC123113789, LOC123113794, LOC123113930, LOC123113944,
LOC123114001, LOC123114009, LOC123114036, LOC123114057, LOC123114063, LOC123114202, LOC123114208, LOC123114209, LOC123114210, LOC123114234, LOC123114281, LOC123114289, LOC123114290, LOC123114291, LOC123114348, LOC123114352, LOC123114499, LOC123114520, LOC123114533, LOC123114654, LOC123114721, LOC123115001, LOC123115321, LOC123115623, LOC123115684,
LOC123115708, LOC123115993, LOC123116161, LOC123116173, LOC123116174, LOC123116175, LOC123116177, LOC123116322, LOC123116380, LOC123116395, LOC123116621, LOC123116666, LOC123116667, LOC123116713, LOC123116804, LOC123116805, LOC123116807, LOC123116808, LOC123116811, LOC123116812, LOC123116814, LOC123116815, LOC123116818, LOC123116868, LOC123116872,
LOC123116876, LOC123117009, LOC123117166, LOC123117723, LOC123117754, LOC123117828, LOC123117830, LOC123117836, LOC123117847, LOC123117849, LOC123118705, LOC123119022, LOC123119062, LOC123119072, LOC123119074, LOC123119075, LOC123119104, LOC123119112, LOC123119118, LOC123119185, LOC123119242, LOC123119243, LOC123119316, LOC123119318, LOC123119437,
LOC123119442, LOC123119532, LOC123119675, LOC123119708, LOC123119733, LOC123120035, LOC123120045, LOC123120112, LOC123120388, LOC123120440, LOC123120497, LOC123120566, LOC123120645, LOC123120728, LOC123120750, LOC123120850, LOC123120907, LOC123121077, LOC123121205, LOC123121277, LOC123121287, LOC123121305, LOC123121337, LOC123121405, LOC123121466,
LOC123121470, LOC123121499, LOC123121519, LOC123121522, LOC123121607, LOC123121708, LOC123121746, LOC123121798, LOC123121799, LOC123121847, LOC123121888, LOC123121986, LOC123122056, LOC123122128, LOC123122129, LOC123122161, LOC123122326, LOC123122391, LOC123122416, LOC123122418, LOC123122419, LOC123122433, LOC123122531, LOC123122533, LOC123122535,
LOC123122627, LOC123122642, LOC123122644, LOC123122645, LOC123122647, LOC123122648, LOC123122661, LOC123122742, LOC123122800, LOC123122835, LOC123122876, LOC123122901, LOC123122912, LOC123122984, LOC123122986, LOC123123027, LOC123123034, LOC123123136, LOC123123182, LOC123123239, LOC123123240, LOC123123243, LOC123123244, LOC123123269, LOC123123292,
LOC123123359, LOC123123382, LOC123123383, LOC123123393, LOC123123400, LOC123123434, LOC123123468, LOC123123499, LOC123123500, LOC123123501, LOC123123527, LOC123123528, LOC123123547, LOC123123555, LOC123123688, LOC123123692, LOC123123725, LOC123123755, LOC123123763, LOC123123775, LOC123123805, LOC123123820, LOC123123845, LOC123123849, LOC123123920,
LOC123123954, LOC123123998, LOC123124380, LOC123124442, LOC123124447, LOC123124712, LOC123124779, LOC123124801, LOC123124950, LOC123125004, LOC123125020, LOC123125132, LOC123125261, LOC123125381, LOC123125382, LOC123125388, LOC123125390, LOC123125454, LOC123125459, LOC123125462, LOC123125465, LOC123125466, LOC123125575, LOC123125803, LOC123125932,
LOC123125983, LOC123126112, LOC123126113, LOC123126114, LOC123126223, LOC123126224, LOC123126293, LOC123126347, LOC123127184, LOC123127203, LOC123127281, LOC123127295, LOC123127298, LOC123127306, LOC123127322, LOC123127340, LOC123127392, LOC123127533, LOC123127581, LOC123127666, LOC123127705, LOC123127739, LOC123127740, LOC123127873, LOC123127913,
LOC123127963, LOC123128009, LOC123128268, LOC123128300, LOC123128388, LOC123128430, LOC123128492, LOC123128607, LOC123128610, LOC123128622, LOC123128647, LOC123128682, LOC123128689, LOC123128731, LOC123128896, LOC123128957, LOC123128960, LOC123128979, LOC123128982, LOC123128984, LOC123129018, LOC123129025, LOC123129027, LOC123129051, LOC123129119,
LOC123129143, LOC123129345, LOC123129353, LOC123129386, LOC123129713, LOC123129849, LOC123129912, LOC123129987, LOC123130071, LOC123130076, LOC123130095, LOC123130169, LOC123130222, LOC123130487, LOC123130718, LOC123130729, LOC123130834, LOC123130902, LOC123130922, LOC123130954, LOC123131167, LOC123131266, LOC123131268, LOC123131270, LOC123131279,
LOC123131281, LOC123131291, LOC123131385, LOC123131428, LOC123131431, LOC123131474, LOC123131543, LOC123131560, LOC123131569, LOC123131641, LOC123131649, LOC123131669, LOC123131686, LOC123131701, LOC123131725, LOC123131726, LOC123131808, LOC123131816, LOC123131834, LOC123131857, LOC123131909, LOC123131977, LOC123132114, LOC123132278, LOC123132290,
LOC123132291, LOC123132292, LOC123132294, LOC123132295, LOC123132298, LOC123132299, LOC123132300, LOC123132301, LOC123132303, LOC123132459, LOC123132545, LOC123132556, LOC123132649, LOC123132650, LOC123133034, LOC123133188, LOC123133224, LOC123133312, LOC123133356, LOC123133365, LOC123133381, LOC123133431, LOC123133551, LOC123133897, LOC123133980,
LOC123134276, LOC123134345, LOC123134702, LOC123134928, LOC123134955, LOC123135088, LOC123135105, LOC123135214, LOC123135221, LOC123135257, LOC123135303, LOC123135338, LOC123135340, LOC123135344, LOC123135353, LOC123135377, LOC123135435, LOC123135464, LOC123135465, LOC123135473, LOC123135480, LOC123135482, LOC123135484, LOC123135502, LOC123135516,
LOC123135518, LOC123135530, LOC123135575, LOC123135576, LOC123135605, LOC123135632, LOC123135707, LOC123135714, LOC123135806, LOC123135899, LOC123135902, LOC123135939, LOC123135940, LOC123136053, LOC123136108, LOC123136325, LOC123136343, LOC123136344, LOC123136345, LOC123136346, LOC123136347, LOC123136350, LOC123136351, LOC123136352, LOC123136353,
LOC123136355, LOC123136399, LOC123136400, LOC123136531, LOC123136619, LOC123136632, LOC123136738, LOC123136742, LOC123136779, LOC123136780, LOC123136802, LOC123136867, LOC123136962, LOC123136982, LOC123136984, LOC123136985, LOC123137001, LOC123137075, LOC123137089, LOC123137092, LOC123137117, LOC123137132, LOC123137274, LOC123137318, LOC123137432,
LOC123137471, LOC123137506, LOC123137508, LOC123137542, LOC123137615, LOC123137663, LOC123137715, LOC123137728, LOC123137767, LOC123137972, LOC123138116, LOC123138244, LOC123138372, LOC123138419, LOC123138473, LOC123138480, LOC123138487, LOC123138544, LOC123138708, LOC123138740, LOC123138747, LOC123138772, LOC123138797, LOC123138842, LOC123138855,
LOC123138989, LOC123139136, LOC123139444, LOC123139445, LOC123139458, LOC123139569, LOC123139659, LOC123139660, LOC123139666, LOC123139710, LOC123139774, LOC123139776, LOC123139837, LOC123139859, LOC123139896, LOC123140021, LOC123140022, LOC123140051, LOC123140057, LOC123140106, LOC123140392, LOC123140647, LOC123140729, LOC123140775, LOC123140874,
LOC123140920, LOC123140953, LOC123140955, LOC123141351, LOC123141488, LOC123141569, LOC123141581, LOC123141631, LOC123141789, LOC123141988, LOC123142108, LOC123142114, LOC123142120, LOC123142153, LOC123142184, LOC123142230, LOC123142235, LOC123142249, LOC123142742, LOC123142887, LOC123142888, LOC123142890, LOC123142949, LOC123142953, LOC123143015,
LOC123143026, LOC123143044, LOC123143056, LOC123143065, LOC123143090, LOC123143094, LOC123143103, LOC123143146, LOC123143147, LOC123143149, LOC123143181, LOC123143186, LOC123143215, LOC123143288, LOC123143415, LOC123143837, LOC123143849, LOC123143850, LOC123143851, LOC123143854, LOC123143856, LOC123143857, LOC123143860, LOC123143862, LOC123143866,
LOC123143867, LOC123143908, LOC123144038, LOC123144130, LOC123144140, LOC123144226, LOC123144227, LOC123144263, LOC123144267, LOC123144268, LOC123144289, LOC123144318, LOC123144378, LOC123144379, LOC123144390, LOC123144391, LOC123144397, LOC123144505, LOC123144620, LOC123144682, LOC123144687, LOC123144773, LOC123144778, LOC123144833, LOC123144862,
LOC123144863, LOC123144886, LOC123144967, LOC123144996, LOC123145009, LOC123145105, LOC123145368, LOC123145505, LOC123145619, LOC123145730, LOC123145739, LOC123145812, LOC123145818, LOC123145862, LOC123145902, LOC123145963, LOC123146032, LOC123146050, LOC123146055, LOC123146123, LOC123146148, LOC123146150, LOC123146160, LOC123146195, LOC123146231,
LOC123146308, LOC123146311, LOC123146312, LOC123146314, LOC123147025, LOC123147072, LOC123147081, LOC123147152, LOC123147327, LOC123147342, LOC123147429, LOC123147456, LOC123147527, LOC123147613, LOC123147673, LOC123147687, LOC123147801, LOC123147835, LOC123147844, LOC123147964, LOC123147988, LOC123148011, LOC123148028, LOC123148058, LOC123148063,
LOC123148077, LOC123148081, LOC123148096, LOC123148097, LOC123148154, LOC123148161, LOC123148204, LOC123148278, LOC123148307, LOC123148308, LOC123148325, LOC123148354, LOC123148389, LOC123148398, LOC123148403, LOC123148523, LOC123148540, LOC123148559, LOC123148666, LOC123148712, LOC123148720, LOC123148723, LOC123148724, LOC123148783, LOC123148785,
LOC123148787, LOC123148810, LOC123148811, LOC123149012, LOC123149261, LOC123149288, LOC123149296, LOC123149345, LOC123149401, LOC123149455, LOC123149497, LOC123149501, LOC123149584, LOC123149592, LOC123149650, LOC123149699, LOC123149708, LOC123149712, LOC123149776, LOC123149866, LOC123149922, LOC123149959, LOC123150092, LOC123150093, LOC123150151

MapMan bin: Protein modification > phosphorylation
Identifier: 18.4
Parent bin: Protein modification
Child terms with annotated genes: Protein modification > phosphorylation > TKL protein kinase superfamily (2988); Protein modification > phosphorylation > protein kinase (CDC7) (3); Protein modification > phosphorylation > protein kinase (Haspin) (3); Protein modification > phosphorylation > bifunctional protein kinase and mRNA endoribonuclease (IRE) (3); Protein modification > phosphorylation > protein kinase (NAK) (12); Protein modification > phosphorylation > protein kinase (NEK) (15); Protein modification > phosphorylation > protein kinase (SCY1) (3); Protein modification > phosphorylation > protein kinase (TTK) (3); Protein modification > phosphorylation > protein kinase (ULK) (18); Protein modification > phosphorylation > protein kinase (VPS15) (3); Protein modification > phosphorylation > protein kinase (WEE) (3); Protein modification > phosphorylation > STE protein kinase superfamily (137); Protein modification > phosphorylation > protein kinase (TLK) (3); Protein modification > phosphorylation > atypical protein kinase (RIO) (12); Protein modification > phosphorylation > atypical protein kinase (ABC1) (48); Protein modification > phosphorylation > bifunctional cGMP-dependent protein kinase and phosphatase (PKG) (3); Protein modification > phosphorylation > protein tyrosine phosphatase (PTP) superfamily (19); Protein modification > phosphorylation > protein serine/threonine phosphatase superfamily (319); Protein modification > phosphorylation > protein aspartate phosphatase superfamily (57); Protein modification > phosphorylation > protein dual-specifity phosphatase families (20); Protein modification > phosphorylation > CMGC protein kinase superfamily (216); Protein modification > phosphorylation > CK protein kinase superfamily (50); Protein modification > phosphorylation > CAMK protein kinase superfamily (272); Protein modification > phosphorylation > AGC protein kinase superfamily (84); Protein modification > phosphorylation > protein kinase (Aurora) (9); Protein modification > phosphorylation > protein kinase (BUB) (2); Protein modification > phosphorylation > protein kinase (BUD32) (2)
